Pathway: Butanoate metabolism - Ruficoccus sp. ZRK36
KEGG pathway rufi00650
Organism: Ruficoccus sp. ZRK36 (Prokaryotes > Bacteria > Verrucomicrobiota > Ruficoccus)
The steps and any description are KEGG's general ones. This genome's genes are matched to them by orthology.
Class: Metabolism > Carbohydrate metabolism

## GABA (gamma-Aminobutyrate) shunt (module M00027, partly present)
Step 1: L-Glutamate => 4-Aminobutanoate. L-Glutamate <=> 4-Aminobutanoate + CO2 (R00261, EC 4.1.1.15). Catalysed by glutamate decarboxylase: K0V07_01955.
Step 2: 4-Aminobutanoate <=> Succinate semialdehyde. Reaction R01648 or R10178. No gene is listed for this step.
Step 3: Succinate semialdehyde => Succinate. Succinate semialdehyde + NAD+ + H2O <=> Succinate + NADH + H+ (R00713, EC 1.2.1.16). Catalysed by succinate-semialdehyde dehydrogenase / glutarate-semialdehyde dehydrogenase: K0V07_06675. Alternatively: Succinate semialdehyde + NADP+ + H2O <=> Succinate + NADPH + H+ (R00714, EC 1.2.1.16, 1.2.1.79). Catalysed by succinate-semialdehyde dehydrogenase / glutarate-semialdehyde dehydrogenase: K0V07_06675.

## Further reactions
Succinate <=> Fumarate. Quinone + Succinate <=> Hydroquinone + Fumarate (R02164, EC 1.3.5.1). Catalysed by succinate dehydrogenase flavoprotein subunit: K0V07_10495; succinate dehydrogenase iron-sulfur subunit: K0V07_10500; succinate dehydrogenase cytochrome b subunit: K0V07_10490.
Pyruvate => (S)-2-Acetolactate. (S)-2-Acetolactate + CO2 <=> 2 Pyruvate (R00226, EC 2.2.1.6). Catalysed by acetolactate synthase I/II/III large subunit: ilvB (K0V07_06880), ilvB (K0V07_10370); acetolactate synthase I/III small subunit: ilvN (K0V07_11650).
(S)-2-Acetolactate => (R)-Acetoin. (S)-2-Acetolactate <=> (R)-Acetoin + CO2 (R02948, EC 4.1.1.5). Catalysed by acetolactate decarboxylase: budA (K0V07_11285).
Diacetyl => (S)-Acetoin. Diacetyl + NADH + H+ <=> (S)-Acetoin + NAD+ (R09078, EC 1.1.1.304). Catalysed by meso-butanediol dehydrogenase / (S,S)-butanediol dehydrogenase / diacetyl reductase: K0V07_15280.
(S)-Acetoin <=> (S,S)-Butane-2,3-diol. (S,S)-Butane-2,3-diol + NAD+ <=> (S)-Acetoin + NADH + H+ (R03707, EC 1.1.1.76). Catalysed by meso-butanediol dehydrogenase / (S,S)-butanediol dehydrogenase / diacetyl reductase: K0V07_15280.
Pyruvate => Acetyl-CoA. 2 Reduced ferredoxin + Acetyl-CoA + CO2 + 2 H+ <=> 2 Oxidized ferredoxin + Pyruvate + CoA (R01196, EC 1.2.7.1). Catalysed by pyruvate-ferredoxin/flavodoxin oxidoreductase: nifJ (K0V07_13850), nifJ (K0V07_00715).
Crotonoyl-CoA => Butanoyl-CoA. Butanoyl-CoA + NAD+ <=> Crotonoyl-CoA + NADH + H+ (R01171, EC 1.3.1.44). Catalysed by enoyl-[acyl-carrier protein] reductase / trans-2-enoyl-CoA reductase (NAD+): K0V07_05345.
Glutaconyl-1-CoA => Crotonoyl-CoA. Glutaconyl-1-CoA <=> Crotonoyl-CoA + CO2 (R03028, EC 1.3.8.6, 7.2.4.5). Catalysed by carboxybiotin decarboxylase: K0V07_15800; glutaconyl-CoA/methylmalonyl-CoA decarboxylase subunit gamma: K0V07_15805; glutaconyl-CoA/methylmalonyl-CoA decarboxylase subunit delta: K0V07_15810.
meso-2,3-Butanediol <=> (R)-Acetoin. meso-2,3-Butanediol + NAD+ <=> (R)-Acetoin + NADH + H+ (R10505, EC 1.1.1.-). Catalysed by meso-butanediol dehydrogenase / (S,S)-butanediol dehydrogenase / diacetyl reductase: K0V07_15280.

## Compounds on the reference map, across all species
Pyruvate; Acetyl-CoA; L-Glutamate; 2-Oxoglutarate; Succinate; Succinyl-CoA; Fumarate; Methanol; Butanoyl-CoA; Acetoacetate; Acetone; Succinate semialdehyde; Butanoic acid; Acetoacetyl-CoA; 4-Aminobutanoate; (S)-3-Hydroxy-3-methylglutaryl-CoA; (R)-Malate; Diacetyl; (R)-Acetoin; Crotonoyl-CoA; 4-Hydroxybutanoic acid; (R)-3-Hydroxybutanoate; (S)-3-Hydroxybutanoyl-CoA; Maleic acid; Butanal; (S)-Acetoin; Propan-2-ol; Vinylacetyl-CoA; Glutaconyl-1-CoA; Butanoylphosphate; 2-Hydroxyglutarate; (R,R)-Butane-2,3-diol; (S,S)-Butane-2,3-diol; 2-Hydroxyglutaryl-CoA; (R)-3-Hydroxybutanoyl-CoA; (R)-3-((R)-3-Hydroxybutanoyloxy)butanoate; (S)-2-Acetolactate; 1-Butanol; Poly-beta-hydroxybutyrate; 3-Butynoate; 3-Butyn-1-al; 3-Butyn-1-ol; 4-Hydroxybutyryl-CoA; Methyl acetate; meso-2,3-Butanediol; Propane; Butane

## Related pathways
Glycolysis / Gluconeogenesis; Citrate cycle (TCA cycle); Alanine, aspartate and glutamate metabolism; Arginine and proline metabolism; Pyruvate metabolism; Vitamin B6 metabolism
